One subsystem of AGORA2 Corynebacterium sp HFH0082, a genome-scale metabolic model of Corynebacterium sp HFH0082, version 2.01: 13 reactions and 10 genes.

1. 5-deoxyadenosine nuclosidase
   5-Deoxyadenosine + H2O → 5-deoxyribose + Adenine  (cytosol)

2. allophanate hydrolase, EC 3.5.1.54
   Allophanate + H2O + 3 H+ → 2 CO2 + 2 Ammonium  (cytosol)
   Genes: HMPREF1206_RS05490 and HMPREF1206_RS05485

3. amidase, EC 3.5.1.4
   4-Guanidinobutanamide + H2O → 4-Guanidinobutanoate + Ammonium  (cytosol)
   Genes: HMPREF1206_RS01080

4. amidase, EC 3.5.1.4
   H2O + 2-Phenylacetamide → Ammonium + phenylacetate  (cytosol)
   Genes: HMPREF1206_RS01080

5. amidase, EC 3.5.1.4
   Acetamide + H2O → Acetate + Ammonium  (cytosol)
   Genes: HMPREF1206_RS01080

6. amidase, EC 3.5.1.4
   Acrylamide + H2O → acrylate + Ammonium  (cytosol)
   Genes: HMPREF1206_RS01080

7. glutamate 5-kinase, EC 2.7.2.11
   ATP + L-glutamate → ADP + L-Glutamate 5-phosphate  (cytosol)
   Genes: HMPREF1206_RS05225

8. Glutamate-5-semialdehyde dehydrogenase, reversible, EC 1.2.1.41
   L-Glutamate 5-phosphate + H+ + NADPH ⇌ L-Glutamate 5-semialdehyde + NADP+ + phosphate  (cytosol)
   Genes: HMPREF1206_RS05240

9. ornithine transacetylase, EC 2.3.1.35
   N(2)-acetyl-L-ornithine + L-glutamate ⇌ N-acetyl-L-glutamate(2-) + Ornithine  (cytosol)
   Genes: HMPREF1206_RS08430

10. acetylglutamate kinase, EC 2.7.2.8
   N-acetyl-L-glutamate(2-) + ATP → N-acetyl-L-gamma-glutamyl phosphate(3-) + ADP  (cytosol)
   Genes: HMPREF1206_RS08425

11. ornithine cyclodeaminase, EC 4.3.1.12
   Ornithine → Ammonium + L-proline  (cytosol)
   Genes: HMPREF1206_RS09240 or HMPREF1206_RS03570

12. L-ProlineNADP+ 5-oxidoreductase, EC 1.5.1.2
   NADP+ + L-proline ⇌ 1-Pyrroline-5-carboxylate + 2 H+ + NADPH  (cytosol)
   Genes: HMPREF1206_RS03370

13. L-ProlineNAD+ 5-Oxidoreductase, EC 1.5.1.2, 1.5.99.8
   NAD+ + L-proline → 1-Pyrroline-5-carboxylate + 2 H+ + NADH  (cytosol)
   Genes: HMPREF1206_RS03370

Subsystem: Arginine and proline metabolism